Clusters of the STRING functional association network
Organism: Capsicum annuum
Each line gives the genes, then the name.

T459_22037, T459_33872, T459_21538, T459_22825, T459_26637, T459_24631, T459_30824, T459_00033, T459_32296, T459_10498, T459_05435, T459_29876, T459_10499, T459_07965, T459_32358, T459_12973, T459_15233, T459_18290, T459_18291, T459_33131, T459_32393, T459_30213, T459_31424, T459_24632, T459_26639, T459_22447, T459_23894, T459_21062, T459_17528, T459_17552, T459_17957, T459_18292, T459_18286, T459_18528, T459_13953, T459_13955, T459_13971, T459_14023, T459_14292, T459_15189, T459_12271, T459_13356, T459_07566, T459_07654, T459_08065, T459_09740, T459_10886, T459_05434, T459_05560, T459_06165, T459_06323, T459_07068, T459_00842, T459_01708, T459_02267, T459_04005, SAR82C -> Mostly uncharacterized, incl. Oil body-associated protein-like, and Regulator of ribonuclease activity A
T459_22037, T459_33872, T459_21538, T459_22825, T459_26637, T459_24631, T459_00033, T459_32296, T459_10498, T459_05435, T459_10499, T459_07965, T459_32358, T459_15233, T459_18290, T459_18291, T459_33131, T459_30213, T459_31424, T459_24632, T459_26639, T459_22447, T459_21062, T459_17528, T459_17552, T459_18292, T459_18286, T459_14023, T459_14292, T459_15189, T459_12271, T459_07654, T459_08065, T459_10886, T459_05434, T459_05560, T459_06165, T459_06323, T459_07068, T459_00842, T459_01708, T459_02267, T459_04005, SAR82C -> Mostly uncharacterized, incl. Oil body-associated protein-like, and Regulator of ribonuclease activity A
T459_22037, T459_22825, T459_26637, T459_24631, T459_00033, T459_10498, T459_05435, T459_10499, T459_07965, T459_32358, T459_15233, T459_31424, T459_24632, T459_26639, T459_22447, T459_17552, T459_14023, T459_14292, T459_12271, T459_07654, T459_08065, T459_05434, T459_05560, T459_06165, T459_07068, T459_00842, T459_01708, T459_02267, T459_04005, SAR82C -> Mixed, incl. Oil body-associated protein-like, and Regulator of ribonuclease activity A
T459_22825, T459_26637, T459_24631, T459_10498, T459_05435, T459_10499, T459_32358, T459_15233, T459_31424, T459_24632, T459_26639, T459_22447, T459_14023, T459_14292, T459_07654, T459_05434, T459_05560, T459_06165, T459_00842, T459_01708, T459_02267, T459_04005, SAR82C -> Mixed, incl. Oil body-associated protein-like, and Regulator of ribonuclease activity A
T459_22825, T459_05435, T459_10499, T459_32358, T459_15233, T459_31424, T459_22447, T459_14023, T459_07654, T459_05434, T459_05560, T459_01708, T459_02267 -> Mixed, incl. Oil body-associated protein-like, and Late embryogenesis abundant protein 1/2/D7
T459_22825, T459_10499, T459_31424, T459_05560, T459_01708, T459_02267 -> Mixed, incl. Small hydrophilic plant seed protein, and Low-temperature-induced 78kDa/65kDa
T459_05435, T459_32358, T459_14023, T459_07654, T459_05434 -> Oil body-associated protein-like, and Caleosin-related
T459_26637, T459_24631, T459_10498, T459_24632, T459_26639, T459_14292, T459_06165, T459_00842, T459_04005, SAR82C -> Regulator of ribonuclease activity A, and Late embryogenesis abundant (LEA) group 1
T459_24631, T459_24632, T459_26639, T459_14292, T459_04005 -> Regulator of ribonuclease activity A, and Late embryogenesis abundant (LEA) group 1
T459_26637, T459_10498, T459_06165, T459_00842, SAR82C -> Late embryogenesis abundant (LEA) group 1 , and Sar8.2 family
T459_22037, T459_00033, T459_07965, T459_17552, T459_08065 -> Low-temperature-induced 78kDa/65kDa, and Helix-turn-helix motif
T459_33872, T459_32296, T459_18290, T459_18291, T459_33131, T459_30213, T459_21062, T459_17528, T459_18292, T459_10886 -> Mixed, incl. Exon-exon junction complex, and Tetratricopeptide repeat
T459_18290, T459_18291, T459_33131, T459_30213, T459_21062 -> Maintenance of dormancy, and Small heat shock protein
T459_30824, T459_29876, T459_12973, T459_32393, T459_23894, T459_17957, T459_18528, T459_13953, T459_13955, T459_13971, T459_13356, T459_07566, T459_09740 -> Mixed, incl. Mediator of RNA polymerase II transcription subunit 15a/b/c-like, and Endonuclease MutS2
T459_30824, T459_12973, T459_32393, T459_23894, T459_18528, T459_13356 -> Mixed, incl. Pollen allergen ole e 6, and LIM domain
T459_29876, T459_17957, T459_13955, T459_07566, T459_09740 -> Mediator of RNA polymerase II transcription subunit 15a/b/c-like, and Endonuclease MutS2
T459_21702, T459_32207, T459_04732, T459_06585, T459_06792, T459_04733, T459_09703, T459_13477, T459_11126, T459_00951, T459_11774, T459_35616, T459_32357, T459_27200, T459_25313, T459_26534, T459_26545, T459_23112, T459_23534, T459_23895, T459_20891, T459_20901, T459_15632, T459_16500, T459_18230, T459_14672, T459_12122, T459_07442, T459_08551, T459_09025, T459_09476, T459_09532, T459_04290, T459_04291, T459_06908, T459_02133 -> Mixed, incl. Uncharacterized ACR, COG1678, and Protein of unknown function (DUF760)
T459_21702, T459_32207, T459_04732, T459_06585, T459_06792, T459_04733, T459_09703, T459_13477, T459_11126, T459_00951, T459_11774, T459_32357, T459_27200, T459_25313, T459_26545, T459_23112, T459_23895, T459_20891, T459_20901, T459_15632, T459_18230, T459_14672, T459_12122, T459_07442, T459_08551, T459_09476, T459_09532, T459_04290, T459_04291, T459_06908, T459_02133 -> Mixed, incl. Uncharacterized ACR, COG1678, and Protein of unknown function (DUF760)
T459_21702, T459_32207, T459_04732, T459_06585, T459_06792, T459_04733, T459_09703, T459_13477, T459_11126, T459_00951, T459_11774, T459_32357, T459_27200, T459_25313, T459_23112, T459_20891, T459_20901, T459_15632, T459_18230, T459_12122, T459_07442, T459_09476, T459_09532, T459_04290, T459_04291, T459_06908 -> Mixed, incl. Uncharacterized ACR, COG1678, and Protein of unknown function (DUF760)
T459_32207, T459_04732, T459_06585, T459_06792, T459_04733, T459_13477, T459_00951, T459_25313, T459_23112, T459_12122, T459_09476, T459_09532, T459_04290, T459_04291, T459_06908 -> Mixed, incl. Uncharacterized ACR, COG1678, and Protein of unknown function (DUF760)
T459_04733, T459_13477, T459_00951, T459_25313, T459_12122, T459_09476, T459_09532, T459_04290, T459_04291, T459_06908 -> Uncharacterized ACR, COG1678, and Protein of unknown function (DUF760)
T459_13477, T459_00951, T459_12122, T459_09532, T459_06908 -> Protein of unknown function (DUF760), and Uncharacterized ACR, COG1678
T459_01436, T459_01442, T459_09108, T459_09110, T459_07952, T459_14964, T459_20419, T459_34475, T459_23237, T459_23393, T459_20489, T459_08496, T459_01670, T459_02088 -> Splicing factor 1 helix-hairpin domain, and pre-mRNA 3-splice site binding
T459_21702, T459_09703, T459_11774, T459_32357, T459_27200, T459_20901, T459_18230, T459_07442 -> TRP channels, and Detection of mechanical stimulus
T459_01436, T459_01442, T459_09108, T459_34475, T459_23237, T459_20489, T459_08496, T459_01670 -> Mixed, incl. Splicing factor 1 helix-hairpin domain, and DEx/H-box helicases activate type I IFN and inflammatory cytokines production
T459_21627, T459_33524, T459_25870, T459_22372, T459_22596, T459_30828, T459_29844, T459_27877, T459_07213, T459_10069, T459_13312, T459_35091, T459_35090, T459_34962, T459_34758, T459_34746, T459_34750, T459_34691, T459_34477, T459_34478, T459_34324, T459_34321, T459_34308, T459_34306, T459_34326, T459_34325, T459_33081, T459_29619, T459_30298, T459_30337, T459_30711, T459_30827, T459_31547, T459_31573, T459_31588, T459_31574, T459_31589, T459_31586, T459_24709, T459_24862, T459_25430, T459_22391, T459_22406, T459_17258, T459_18332, T459_15557, T459_11677, T459_13056, T459_13553, T459_10429, T459_10428, T459_05465, T459_05529, T459_05523, T459_05526, T459_00182, T459_01928 -> Mixed, incl. Mitochondrial ATP transmembrane transport, and Granulin
T459_21627, T459_33524, T459_25870, T459_22372, T459_22596, T459_30828, T459_29844, T459_07213, T459_10069, T459_13312, T459_35091, T459_35090, T459_34962, T459_34746, T459_34750, T459_34691, T459_34477, T459_34478, T459_34324, T459_34321, T459_34308, T459_34306, T459_34326, T459_34325, T459_33081, T459_29619, T459_30298, T459_30711, T459_30827, T459_31547, T459_31573, T459_31574, T459_31589, T459_31586, T459_24709, T459_24862, T459_25430, T459_22406, T459_17258, T459_18332, T459_15557, T459_11677, T459_13056, T459_13553, T459_10429, T459_10428, T459_05465, T459_05529, T459_05523, T459_05526, T459_00182, T459_01928 -> Mixed, incl. ADP/ATP carrier protein, eukaryotic type, and Granulin
T459_21627, T459_33524, T459_25870, T459_22372, T459_22596, T459_30828, T459_29844, T459_10069, T459_13312, T459_35090, T459_34962, T459_34746, T459_34750, T459_34477, T459_34478, T459_34324, T459_34308, T459_34306, T459_34326, T459_34325, T459_33081, T459_29619, T459_30298, T459_30711, T459_30827, T459_31547, T459_31573, T459_31574, T459_31589, T459_31586, T459_24862, T459_22406, T459_17258, T459_18332, T459_15557, T459_11677, T459_13056, T459_13553, T459_10429, T459_10428, T459_05465, T459_05529, T459_05523, T459_05526, T459_00182, T459_01928 -> Mixed, incl. ADP/ATP carrier protein, eukaryotic type, and Granulin
T459_21627, T459_33524, T459_25870, T459_22372, T459_22596, T459_30828, T459_29844, T459_10069, T459_13312, T459_34962, T459_34746, T459_34750, T459_34477, T459_34478, T459_34324, T459_34308, T459_34326, T459_34325, T459_33081, T459_29619, T459_30298, T459_30711, T459_30827, T459_31573, T459_31574, T459_31589, T459_31586, T459_22406, T459_17258, T459_18332, T459_15557, T459_11677, T459_13056, T459_13553, T459_10429, T459_10428, T459_05465, T459_05529, T459_05523, T459_05526, T459_01928 -> Mixed, incl. ADP/ATP carrier protein, eukaryotic type, and Granulin
T459_21627, T459_33524, T459_25870, T459_22372, T459_22596, T459_30828, T459_29844, T459_10069, T459_13312, T459_34962, T459_34477, T459_34478, T459_34326, T459_33081, T459_29619, T459_30298, T459_30711, T459_30827, T459_31574, T459_31589, T459_31586, T459_22406, T459_17258, T459_18332, T459_15557, T459_11677, T459_13056, T459_13553, T459_10429, T459_10428, T459_05465, T459_05529, T459_05523, T459_05526, T459_01928 -> Mixed, incl. Granulin, and ADP/ATP carrier protein, eukaryotic type
T459_21627, T459_33524, T459_25870, T459_22372, T459_22596, T459_30828, T459_29844, T459_10069, T459_13312, T459_34962, T459_34477, T459_34478, T459_34326, T459_33081, T459_29619, T459_30298, T459_30711, T459_30827, T459_17258, T459_18332, T459_15557, T459_11677, T459_13056, T459_10429, T459_10428, T459_05465, T459_05529, T459_05523, T459_05526, T459_01928 -> Mixed, incl. Granulin, and Galactose oxidase, central domain
T459_21627, T459_33524, T459_25870, T459_22372, T459_22596, T459_30828, T459_29844, T459_10069, T459_13312, T459_34477, T459_34478, T459_33081, T459_29619, T459_30298, T459_30711, T459_30827, T459_17258, T459_18332, T459_11677, T459_13056, T459_10428, T459_05465, T459_05529, T459_05523, T459_05526 -> Mixed, incl. Granulin, and Galactose oxidase, central domain
T459_21627, T459_33524, T459_25870, T459_22596, T459_30828, T459_29844, T459_10069, T459_13312, T459_34477, T459_34478, T459_30298, T459_30711, T459_30827, T459_18332, T459_11677, T459_13056, T459_05465, T459_05529, T459_05523, T459_05526 -> Mixed, incl. Granulin, and YggU-like superfamily
T459_33524, T459_25870, T459_22596, T459_30828, T459_10069, T459_13312, T459_30298, T459_30711, T459_30827, T459_11677, T459_13056, T459_05465, T459_05529, T459_05523, T459_05526 -> Mixed, incl. Granulin, and YggU-like superfamily
T459_33524, T459_25870, T459_30828, T459_10069, T459_30298, T459_30711, T459_30827, T459_11677, T459_05529, T459_05523 -> Mixed, incl. Granulin, and GDP binding
T459_33524, T459_25870, T459_10069, T459_30298, T459_05523 -> Mixed, incl. YggU-like superfamily, and Succinate transport
T459_07213, T459_35091, T459_34691, T459_34321, T459_24709, T459_25430 -> ADP/ATP carrier protein, eukaryotic type, and Mitochondrial phosphate ion transmembrane transport
T459_25612, T459_24723, T459_29650, T459_06591, T459_11785, T459_16985, T459_35551, T459_24839, T459_22691, T459_22708, T459_22988, T459_19257, T459_14846, T459_04540, T459_03184 -> Protein kinase CK2 complex, and Protein of unknown function DUF455
T459_25612, T459_24723, T459_06591, T459_11785, T459_16985, T459_35551, T459_22988, T459_14846, T459_04540, T459_03184 -> Protein kinase CK2 complex
T459_06591, T459_11785, T459_14846, T459_04540, T459_03184 -> Protein kinase CK2 complex
